Energy Metabolism in Thermosyntropha lipolytica DSM 11003
Subsystem of EMBL GEMs Thermosyntropha lipolytica DSM 11003, a genome-scale metabolic model of Thermosyntropha lipolytica DSM 11003. It holds 7 reactions and 8 genes.
The model file names no subsystems; reactions are grouped by the subsystem or pathway that their identifiers have in BiGG, VMH, KEGG or MetaCyc, so a group may be only a fragment of its pathway.

reaction | equation | compartment | EC | gene rule | PMID
Menaquinone:FAD oxidoreductase | Flavin adenine dinucleotide reduced + Menaquinone 8 → Flavin adenine dinucleotide oxidized + Menaquinol 8 | cytosol | - | WP_073089354.1 and WP_073091564.1 and WP_084728367.1 | -
Quinon:iron(III) oxidoreductase | 2 Fe3+ [extracellular space] + Ubiquinol [cytosol] → 2 Fe2+ [extracellular space] + 2 H+ [extracellular space] + Ubiquinone [cytosol] | several | - | - | -
NADH dehydrogenase | 3 H+ [cytosol] + Nicotinamide adenine dinucleotide - reduced [cytosol] + Ubiquinone [cytosol] → Nicotinamide adenine dinucleotide [cytosol] + 2 H+ [extracellular space] + Ubiquinol [cytosol] | several | - | WP_073091112.1 or WP_073091114.1 or WP_073091468.1 | -
Succinate dehydrogenase cytochrome b | Flavin adenine dinucleotide reduced + Ubiquinone → Flavin adenine dinucleotide oxidized + Ubiquinol | cytosol | - | WP_073092864.1 | -
Ferredoxin NADH linked hydrogenase | 3 H+ + Nicotinamide adenine dinucleotide - reduced + Ferredoxin (reduced form 4:2) → 2 H2 + Nicotinamide adenine dinucleotide + Ferredoxin (oxidized form 4:2) | cytosol | - | WP_073091114.1 and WP_073091468.1 and WP_073092273.1 | -
Ferredoxin NADPH linked hydrogenase | 2 H2 + Nicotinamide adenine dinucleotide phosphate + Ferredoxin (oxidized form 4:2) ⇌ 3 H+ + Nicotinamide adenine dinucleotide phosphate - reduced + Ferredoxin (reduced form 4:2) | cytosol | - | WP_073091114.1 and WP_073091468.1 and WP_073092273.1 | -
NAD:FAD oxidoreductase | Flavin adenine dinucleotide reduced + 2 Nicotinamide adenine dinucleotide + Ferredoxin (reduced form 4:2) ⇌ Flavin adenine dinucleotide oxidized + 2 Nicotinamide adenine dinucleotide - reduced + Ferredoxin (oxidized form 4:2) | cytosol | - | WP_073089354.1 and WP_073091564.1 | -

Genes: WP_073089354.1, WP_073091564.1, WP_084728367.1, WP_073091114.1, WP_073091468.1, WP_073092273.1, WP_073091112.1, WP_073092864.1